# Mannose type O-glycan biosynthesis - Mycolicibacter terrae
KEGG pathway mter00515
Organism: Mycolicibacter terrae (Prokaryotes > Bacteria > Actinomycetota > Mycolicibacter)
Derived from the reference map by orthology, which does not show that the pathway is active here.
Class: Metabolism > Glycan biosynthesis and metabolism

Biosynthesis of mammalian O-mannosyl glycans is initiated by the transfer of mannose from mannose-P-Dol to serine or threonine residue, followed by extensions with N-acetylglucosamine (GlcNAc) and galactose (Gal) to generate core M1, M2 and M3 glycans. Core M1 and M2 glycans can then be further attached by fucose residues, sialic acid terminals and sulfatded glucuroinc acid terminals. Core M3 glycan is involved in the synthesis of alpha-dystroglycan, a heavily glycosylated protein found in muscle and brain tissues. Core M3 glycan contains a tandem repeat of ribitol 5-phosphate (Rbo5P) and -alpha3-GlcA-beta3-Xyl- repeating structures. Defects of genes encoding core glycans and modified core M3 glycans are associated with various congenital diseases, such as muscular dystrophies caused by reduced O-mannosylation of alpha-dystroglycan in skeletal muscles.

Reactions:
  Dolichyl phosphate D-mannose + [Protein]-L-serine => (Man)1 (Ser/Thr)1. Dolichyl phosphate D-mannose + [Protein]-L-serine <=> Dolichyl phosphate + G13027 (R07620, EC 2.4.1.109). Catalysed by dolichyl-phosphate-mannose-protein mannosyltransferase: 4434518_00926.
